ecModel (Yeast-Species-GEMs, ec_Naumovozyma_castellii_GEM): Glycerophospholipid metabolism (part 2 of 7)
Organism: Naumovozyma castellii
809 reactions and 38 genes.

110. cholinephosphotransferase (1-18:1, 2-18:1), ER membrane (r_2535), EC 2.7.8.1, 2.7.8.2
   diglyceride (1-18:1, 2-18:1) + CDP-choline -> H+ + CMP + phosphatidylcholine (1-18:1, 2-18:1)  (endoplasmic reticulum membrane)
   Genes: EPT1 or CPT1

111. CDP-diacylglycerol synthase (1-18:1, 2-18:1), ER membrane (No1) (r_2439No1)
   H+ [endoplasmic reticulum membrane] + phosphatidate (1-18:1, 2-18:1) [endoplasmic reticulum membrane] + CTP [endoplasmic reticulum membrane] + 3.1141e-05 prot_G0V7Z0 [cytoplasm] -> diphosphate [endoplasmic reticulum membrane] + CDP-diacylglycerol (1-18:1, 2-18:1) [endoplasmic reticulum membrane]
   Genes: CDS1

112. PS synthase (1-18:1, 2-18:1), ER membrane (No1) (r_2453No1)
   CDP-diacylglycerol (1-18:1, 2-18:1) [endoplasmic reticulum membrane] + L-serine [endoplasmic reticulum membrane] + 0.00017921 prot_G0VH78 [cytoplasm] -> H+ [endoplasmic reticulum membrane] + CMP [endoplasmic reticulum membrane] + phosphatidyl-L-serine (1-18:1, 2-18:1) [endoplasmic reticulum membrane]
   Genes: CHO1

113. PI synthase (1-18:1, 2-18:1), ER membrane (No1) (r_2461No1)
   CDP-diacylglycerol (1-18:1, 2-18:1) [endoplasmic reticulum membrane] + myo-inositol [endoplasmic reticulum membrane] + 0.00061275 prot_G0V8B6 [cytoplasm] -> H+ [endoplasmic reticulum membrane] + CMP [endoplasmic reticulum membrane] + 1-phosphatidyl-1D-myo-inositol (1-18:1, 2-18:1) [endoplasmic reticulum membrane]
   Genes: PIS1

114. CDP-diacylglycerol synthase (1-18:1, 2-18:1), ER membrane (reversible) (No1) (r_2439_REVNo1)
   diphosphate [endoplasmic reticulum membrane] + CDP-diacylglycerol (1-18:1, 2-18:1) [endoplasmic reticulum membrane] + 3.1141e-05 prot_G0V7Z0 [cytoplasm] -> H+ [endoplasmic reticulum membrane] + phosphatidate (1-18:1, 2-18:1) [endoplasmic reticulum membrane] + CTP [endoplasmic reticulum membrane]
   Genes: CDS1

115. ethanolaminephosphotransferase (1-16:0, 2-16:1), ER membrane (r_2520), EC 2.7.8.1, 2.7.8.2
   diglyceride (1-16:0, 2-16:1) + CDP-ethanolamine -> H+ + CMP + phosphatidylethanolamine (1-16:0, 2-16:1)  (endoplasmic reticulum membrane)
   Genes: EPT1

116. PE methyltransferase (1-16:0, 2-16:1), ER membrane (arm) (arm_r_2488)
   phosphatidylethanolamine (1-16:0, 2-16:1) + S-adenosyl-L-methionine -> pmet_r_2488  (endoplasmic reticulum membrane)
   Genes: CHO2 or OPI3

117. PE methyltransferase (1-16:0, 2-16:1), ER membrane (No1) (r_2488No1)
   pmet_r_2488 [endoplasmic reticulum membrane] + 9.7012e-06 prot_G0VDJ3 [cytoplasm] -> H+ [endoplasmic reticulum membrane] + S-adenosyl-L-homocysteine [endoplasmic reticulum membrane] + phosphatidyl-N-methylethanolamine (1-16:0, 2-16:1) [endoplasmic reticulum membrane]
   Genes: CHO2

118. phosphatidyl-N-methylethanolamine methyltransferase (1-16:0, 2-16:1), ER membrane (No1) (r_2496No1)
   S-adenosyl-L-methionine [endoplasmic reticulum membrane] + phosphatidyl-N-methylethanolamine (1-16:0, 2-16:1) [endoplasmic reticulum membrane] + 3.9683e-05 prot_G0V8J2 [cytoplasm] -> H+ [endoplasmic reticulum membrane] + S-adenosyl-L-homocysteine [endoplasmic reticulum membrane] + phosphatidyl-N,N-dimethylethanolamine (1-16:0, 2-16:1) [endoplasmic reticulum membrane]
   Genes: OPI3

119. phosphatidyl-N,N-dimethylethanolamine methyltransferase (1-16:0, 2-16:1), ER membrane (No1) (r_2504No1)
   S-adenosyl-L-methionine [endoplasmic reticulum membrane] + phosphatidyl-N,N-dimethylethanolamine (1-16:0, 2-16:1) [endoplasmic reticulum membrane] + 3.9683e-05 prot_G0V8J2 [cytoplasm] -> H+ [endoplasmic reticulum membrane] + S-adenosyl-L-homocysteine [endoplasmic reticulum membrane] + phosphatidylcholine (1-16:0, 2-16:1) [endoplasmic reticulum membrane]
   Genes: OPI3

120. PC phospholipase B (1-16:0, 2-16:1), ER membrane (No1) (r_3022No1)
   H2O [endoplasmic reticulum membrane] + phosphatidylcholine (1-16:0, 2-16:1) [endoplasmic reticulum membrane] + 1.4065e-07 prot_G0V5V5 [cytoplasm] -> H+ [endoplasmic reticulum membrane] + palmitoleate [endoplasmic reticulum membrane] + 1-acylglycerophosphocholine (16:0) [endoplasmic reticulum membrane]
   Genes: NTE1

121. PE methyltransferase (1-16:0, 2-16:1), ER membrane (No2) (r_2488No2)
   pmet_r_2488 [endoplasmic reticulum membrane] + 3.9683e-05 prot_G0V8J2 [cytoplasm] -> H+ [endoplasmic reticulum membrane] + S-adenosyl-L-homocysteine [endoplasmic reticulum membrane] + phosphatidyl-N-methylethanolamine (1-16:0, 2-16:1) [endoplasmic reticulum membrane]
   Genes: OPI3

122. cholinephosphotransferase (1-16:0, 2-16:1), ER membrane (r_2528), EC 2.7.8.1, 2.7.8.2
   diglyceride (1-16:0, 2-16:1) + CDP-choline -> H+ + CMP + phosphatidylcholine (1-16:0, 2-16:1)  (endoplasmic reticulum membrane)
   Genes: EPT1 or CPT1

123. 1-acyl-sn-glycerol-3-phosphate acyltransferase (1-16:0, 2-18:1), ER membrane (arm) (arm_r_2333)
   oleoyl-CoA + 1-acyl-sn-glycerol 3-phosphate (16:0) -> pmet_r_2333  (endoplasmic reticulum membrane)
   Genes: SLC1 or ALE1

124. 1-acyl-sn-glycerol-3-phosphate acyltransferase (1-16:0, 2-18:1), ER membrane (No1) (r_2333No1)
   pmet_r_2333 [endoplasmic reticulum membrane] + 0.0037037 prot_G0V5Q9 [cytoplasm] -> coenzyme A [endoplasmic reticulum membrane] + phosphatidate (1-16:0, 2-18:1) [endoplasmic reticulum membrane]
   Genes: SLC1

125. 1-acyl-sn-glycerol-3-phosphate acyltransferase (1-16:0, 2-18:1), ER membrane (No2) (r_2333No2)
   pmet_r_2333 [endoplasmic reticulum membrane] + 0.0037037 prot_G0VG98 [cytoplasm] -> coenzyme A [endoplasmic reticulum membrane] + phosphatidate (1-16:0, 2-18:1) [endoplasmic reticulum membrane]
   Genes: ALE1

126. glycerol-3-phosphate acyltransferase (16:1), ER membrane (r_2309), EC 2.3.1.15, 2.3.1.42
   palmitoleoyl-CoA(4-) + glycerol 3-phosphate -> coenzyme A + 1-acyl-sn-glycerol 3-phosphate (16:1)  (endoplasmic reticulum membrane)
   Genes: SCT1 or GPT2

127. 1-acyl-sn-glycerol-3-phosphate acyltransferase (1-16:1, 2-16:1), ER membrane (r_2334), EC 2.3.1.23, 2.3.1.51
   palmitoleoyl-CoA(4-) + 1-acyl-sn-glycerol 3-phosphate (16:1) -> coenzyme A + phosphatidate (1-16:1, 2-16:1)  (endoplasmic reticulum membrane)
   Genes: ALE1

128. 1-acyl-sn-glycerol-3-phosphate acyltransferase (1-16:1, 2-18:1), ER membrane (arm) (arm_r_2335)
   oleoyl-CoA + 1-acyl-sn-glycerol 3-phosphate (16:1) -> pmet_r_2335  (endoplasmic reticulum membrane)
   Genes: SLC1 or ALE1

129. 1-acyl-sn-glycerol-3-phosphate acyltransferase (1-16:1, 2-18:1), ER membrane (No1) (r_2335No1)
   0.0037037 prot_G0V5Q9 [cytoplasm] + pmet_r_2335 [endoplasmic reticulum membrane] -> coenzyme A [endoplasmic reticulum membrane] + phosphatidate (1-16:1, 2-18:1) [endoplasmic reticulum membrane]
   Genes: SLC1

130. 1-acyl-sn-glycerol-3-phosphate acyltransferase (1-16:1, 2-18:1), ER membrane (No2) (r_2335No2)
   0.0037037 prot_G0VG98 [cytoplasm] + pmet_r_2335 [endoplasmic reticulum membrane] -> coenzyme A [endoplasmic reticulum membrane] + phosphatidate (1-16:1, 2-18:1) [endoplasmic reticulum membrane]
   Genes: ALE1

131. glycerol-3-phosphate acyltransferase (18:0), ER membrane (r_2310), EC 2.3.1.15, 2.3.1.42
   stearoyl-CoA + glycerol 3-phosphate -> coenzyme A + 1-acyl-sn-glycerol 3-phosphate (18:0)  (endoplasmic reticulum membrane)
   Genes: GPT2

132. 1-acyl-sn-glycerol-3-phosphate acyltransferase (1-18:0, 2-16:1), ER membrane (r_2336), EC 2.3.1.23, 2.3.1.51
   palmitoleoyl-CoA(4-) + 1-acyl-sn-glycerol 3-phosphate (18:0) -> coenzyme A + phosphatidate (1-18:0, 2-16:1)  (endoplasmic reticulum membrane)
   Genes: ALE1

133. 1-acyl-sn-glycerol-3-phosphate acyltransferase (1-18:0, 2-18:1), ER membrane (arm) (arm_r_2337)
   oleoyl-CoA + 1-acyl-sn-glycerol 3-phosphate (18:0) -> pmet_r_2337  (endoplasmic reticulum membrane)
   Genes: SLC1 or ALE1

134. 1-acyl-sn-glycerol-3-phosphate acyltransferase (1-18:0, 2-18:1), ER membrane (No1) (r_2337No1)
   0.0037037 prot_G0V5Q9 [cytoplasm] + pmet_r_2337 [endoplasmic reticulum membrane] -> coenzyme A [endoplasmic reticulum membrane] + phosphatidate (1-18:0, 2-18:1) [endoplasmic reticulum membrane]
   Genes: SLC1

135. 1-acyl-sn-glycerol-3-phosphate acyltransferase (1-18:0, 2-18:1), ER membrane (No2) (r_2337No2)
   0.0037037 prot_G0VG98 [cytoplasm] + pmet_r_2337 [endoplasmic reticulum membrane] -> coenzyme A [endoplasmic reticulum membrane] + phosphatidate (1-18:0, 2-18:1) [endoplasmic reticulum membrane]
   Genes: ALE1

136. glycerol-3-phosphate acyltransferase (18:1), ER membrane (r_2311), EC 2.3.1.15, 2.3.1.42
   oleoyl-CoA + glycerol 3-phosphate -> coenzyme A + 1-acyl-sn-glycerol 3-phosphate (18:1)  (endoplasmic reticulum membrane)
   Genes: GPT2

137. 1-acyl-sn-glycerol-3-phosphate acyltransferase (1-18:1, 2-16:1), ER membrane (r_2338), EC 2.3.1.23, 2.3.1.51
   palmitoleoyl-CoA(4-) + 1-acyl-sn-glycerol 3-phosphate (18:1) -> coenzyme A + phosphatidate (1-18:1, 2-16:1)  (endoplasmic reticulum membrane)
   Genes: ALE1

138. 1-acyl-sn-glycerol-3-phosphate acyltransferase (1-18:1, 2-18:1), ER membrane (arm) (arm_r_2339)
   oleoyl-CoA + 1-acyl-sn-glycerol 3-phosphate (18:1) -> pmet_r_2339  (endoplasmic reticulum membrane)
   Genes: SLC1 or ALE1

139. 1-acyl-sn-glycerol-3-phosphate acyltransferase (1-18:1, 2-18:1), ER membrane (No1) (r_2339No1)
   0.0037037 prot_G0V5Q9 [cytoplasm] + pmet_r_2339 [endoplasmic reticulum membrane] -> coenzyme A [endoplasmic reticulum membrane] + phosphatidate (1-18:1, 2-18:1) [endoplasmic reticulum membrane]
   Genes: SLC1

140. 1-acyl-sn-glycerol-3-phosphate acyltransferase (1-18:1, 2-18:1), ER membrane (No2) (r_2339No2)
   0.0037037 prot_G0VG98 [cytoplasm] + pmet_r_2339 [endoplasmic reticulum membrane] -> coenzyme A [endoplasmic reticulum membrane] + phosphatidate (1-18:1, 2-18:1) [endoplasmic reticulum membrane]
   Genes: ALE1

141. dihydroxyacetone phosphate acyltransferase (16:0), ER membrane (r_2312), EC 2.3.1.15, 2.3.1.42
   palmitoyl-CoA + dihydroxyacetone phosphate -> coenzyme A + acylglycerone phosphate (16:0)  (endoplasmic reticulum membrane)
   Genes: SCT1 or GPT2

142. acyl dhap reductase (16:0), ER membrane (r_2324), EC 1.1.1.101
   H+ + NADPH + acylglycerone phosphate (16:0) -> NADP(+) + 1-acyl-sn-glycerol 3-phosphate (16:0)  (endoplasmic reticulum membrane)
   Genes: AYR1

143. dihydroxyacetone phosphate acyltransferase (16:1), ER membrane (r_2313), EC 2.3.1.15, 2.3.1.42
   palmitoleoyl-CoA(4-) + dihydroxyacetone phosphate -> coenzyme A + acylglycerone phosphate (16:1)  (endoplasmic reticulum membrane)
   Genes: SCT1 or GPT2

144. acyl dhap reductase (16:1), ER membrane (r_2325), EC 1.1.1.101
   H+ + NADPH + acylglycerone phosphate (16:1) -> NADP(+) + 1-acyl-sn-glycerol 3-phosphate (16:1)  (endoplasmic reticulum membrane)
   Genes: AYR1

145. dihydroxyacetone phosphate acyltransferase (18:0), ER membrane (r_2314), EC 2.3.1.15, 2.3.1.42
   stearoyl-CoA + dihydroxyacetone phosphate -> coenzyme A + acylglycerone phosphate (18:0)  (endoplasmic reticulum membrane)
   Genes: GPT2

146. acyl dhap reductase (18:0), ER membrane (r_2326), EC 1.1.1.101
   H+ + NADPH + acylglycerone phosphate (18:0) -> NADP(+) + 1-acyl-sn-glycerol 3-phosphate (18:0)  (endoplasmic reticulum membrane)
   Genes: AYR1

147. dihydroxyacetone phosphate acyltransferase (18:1), ER membrane (r_2315), EC 2.3.1.15, 2.3.1.42
   oleoyl-CoA + dihydroxyacetone phosphate -> coenzyme A + acylglycerone phosphate (18:1)  (endoplasmic reticulum membrane)
   Genes: GPT2

148. acyl dhap reductase (18:1), ER membrane (r_2327), EC 1.1.1.101
   H+ + NADPH + acylglycerone phosphate (18:1) -> NADP(+) + 1-acyl-sn-glycerol 3-phosphate (18:1)  (endoplasmic reticulum membrane)
   Genes: AYR1

149. glycerol-3-phosphate acyltransferase (16:0), lipid particle (r_2316), EC 2.3.1.15, 2.3.1.42
   glycerol 3-phosphate + palmitoyl-CoA -> coenzyme A + 1-acyl-sn-glycerol 3-phosphate (16:0)  (lipid particle)
   Genes: GPT2

150. 1-acyl-sn-glycerol-3-phosphate acyltransferase (1-16:0, 2-18:1), lipid particle (arm) (arm_r_2340)
   oleoyl-CoA + 1-acyl-sn-glycerol 3-phosphate (16:0) -> pmet_r_2340  (lipid particle)
   Genes: SLC1 or NCAS0G00340 or TGL5

151. 1-acyl-sn-glycerol-3-phosphate acyltransferase (1-16:0, 2-18:1), lipid particle (No1) (r_2340No1)
   0.0037037 prot_G0V5Q9 [cytoplasm] + pmet_r_2340 [lipid particle] -> coenzyme A [lipid particle] + phosphatidate (1-16:0, 2-18:1) [lipid particle]
   Genes: SLC1

152. 1-acyl-sn-glycerol-3-phosphate acyltransferase (1-16:0, 2-18:1), lipid particle (No2) (r_2340No2)
   pmet_r_2340 [lipid particle] + 0.0037037 prot_G0VHN7 [cytoplasm] -> coenzyme A [lipid particle] + phosphatidate (1-16:0, 2-18:1) [lipid particle]
   Genes: NCAS0G00340

153. glycerol-3-phosphate acyltransferase (16:1), lipid particle (r_2317), EC 2.3.1.15, 2.3.1.42
   glycerol 3-phosphate + palmitoleoyl-CoA(4-) -> coenzyme A + 1-acyl-sn-glycerol 3-phosphate (16:1)  (lipid particle)
   Genes: GPT2

154. 1-acyl-sn-glycerol-3-phosphate acyltransferase (1-16:1, 2-18:1), lipid particle (arm) (arm_r_2341)
   oleoyl-CoA + 1-acyl-sn-glycerol 3-phosphate (16:1) -> pmet_r_2341  (lipid particle)
   Genes: SLC1 or NCAS0G00340 or TGL5

155. 1-acyl-sn-glycerol-3-phosphate acyltransferase (1-16:1, 2-18:1), lipid particle (No1) (r_2341No1)
   0.0037037 prot_G0V5Q9 [cytoplasm] + pmet_r_2341 [lipid particle] -> coenzyme A [lipid particle] + phosphatidate (1-16:1, 2-18:1) [lipid particle]
   Genes: SLC1

156. 1-acyl-sn-glycerol-3-phosphate acyltransferase (1-16:1, 2-18:1), lipid particle (No2) (r_2341No2)
   0.0037037 prot_G0VHN7 [cytoplasm] + pmet_r_2341 [lipid particle] -> coenzyme A [lipid particle] + phosphatidate (1-16:1, 2-18:1) [lipid particle]
   Genes: NCAS0G00340

157. glycerol-3-phosphate acyltransferase (18:0), lipid particle (r_2318), EC 2.3.1.15, 2.3.1.42
   glycerol 3-phosphate + stearoyl-CoA -> coenzyme A + 1-acyl-sn-glycerol 3-phosphate (18:0)  (lipid particle)
   Genes: GPT2

158. 1-acyl-sn-glycerol-3-phosphate acyltransferase (1-18:0, 2-18:1), lipid particle (arm) (arm_r_2342)
   oleoyl-CoA + 1-acyl-sn-glycerol 3-phosphate (18:0) -> pmet_r_2342  (lipid particle)
   Genes: SLC1 or NCAS0G00340 or TGL5

159. 1-acyl-sn-glycerol-3-phosphate acyltransferase (1-18:0, 2-18:1), lipid particle (No1) (r_2342No1)
   0.0037037 prot_G0V5Q9 [cytoplasm] + pmet_r_2342 [lipid particle] -> coenzyme A [lipid particle] + phosphatidate (1-18:0, 2-18:1) [lipid particle]
   Genes: SLC1

160. 1-acyl-sn-glycerol-3-phosphate acyltransferase (1-18:0, 2-18:1), lipid particle (No2) (r_2342No2)
   0.0037037 prot_G0VHN7 [cytoplasm] + pmet_r_2342 [lipid particle] -> coenzyme A [lipid particle] + phosphatidate (1-18:0, 2-18:1) [lipid particle]
   Genes: NCAS0G00340

161. glycerol-3-phosphate acyltransferase (18:1), lipid particle (r_2319), EC 2.3.1.15, 2.3.1.42
   glycerol 3-phosphate + oleoyl-CoA -> coenzyme A + 1-acyl-sn-glycerol 3-phosphate (18:1)  (lipid particle)
   Genes: GPT2

162. 1-acyl-sn-glycerol-3-phosphate acyltransferase (1-18:1, 2-18:1), lipid particle (arm) (arm_r_2343)
   oleoyl-CoA + 1-acyl-sn-glycerol 3-phosphate (18:1) -> pmet_r_2343  (lipid particle)
   Genes: SLC1 or NCAS0G00340 or TGL5

163. 1-acyl-sn-glycerol-3-phosphate acyltransferase (1-18:1, 2-18:1), lipid particle (No1) (r_2343No1)
   0.0037037 prot_G0V5Q9 [cytoplasm] + pmet_r_2343 [lipid particle] -> coenzyme A [lipid particle] + phosphatidate (1-18:1, 2-18:1) [lipid particle]
   Genes: SLC1

164. 1-acyl-sn-glycerol-3-phosphate acyltransferase (1-18:1, 2-18:1), lipid particle (No2) (r_2343No2)
   0.0037037 prot_G0VHN7 [cytoplasm] + pmet_r_2343 [lipid particle] -> coenzyme A [lipid particle] + phosphatidate (1-18:1, 2-18:1) [lipid particle]
   Genes: NCAS0G00340

165. dihydroxyacetone phosphate acyltransferase (16:0), lipid particle (r_2320), EC 2.3.1.15, 2.3.1.42
   dihydroxyacetone phosphate + palmitoyl-CoA -> coenzyme A + acylglycerone phosphate (16:0)  (lipid particle)
   Genes: GPT2

166. acyl dhap reductase (16:0), lipid particle (r_2328), EC 1.1.1.101
   H+ + acylglycerone phosphate (16:0) + NADPH -> 1-acyl-sn-glycerol 3-phosphate (16:0) + NADP(+)  (lipid particle)
   Genes: AYR1

167. dihydroxyacetone phosphate acyltransferase (16:1), lipid particle (r_2321), EC 2.3.1.15, 2.3.1.42
   dihydroxyacetone phosphate + palmitoleoyl-CoA(4-) -> coenzyme A + acylglycerone phosphate (16:1)  (lipid particle)
   Genes: GPT2

168. acyl dhap reductase (16:1), lipid particle (r_2329), EC 1.1.1.101
   H+ + acylglycerone phosphate (16:1) + NADPH -> 1-acyl-sn-glycerol 3-phosphate (16:1) + NADP(+)  (lipid particle)
   Genes: AYR1

169. dihydroxyacetone phosphate acyltransferase (18:0), lipid particle (r_2322), EC 2.3.1.15, 2.3.1.42
   dihydroxyacetone phosphate + stearoyl-CoA -> coenzyme A + acylglycerone phosphate (18:0)  (lipid particle)
   Genes: GPT2

170. acyl dhap reductase (18:0), lipid particle (r_2330), EC 1.1.1.101
   H+ + acylglycerone phosphate (18:0) + NADPH -> 1-acyl-sn-glycerol 3-phosphate (18:0) + NADP(+)  (lipid particle)
   Genes: AYR1

171. dihydroxyacetone phosphate acyltransferase (18:1), lipid particle (r_2323), EC 2.3.1.15, 2.3.1.42
   dihydroxyacetone phosphate + oleoyl-CoA -> coenzyme A + acylglycerone phosphate (18:1)  (lipid particle)
   Genes: GPT2

172. acyl dhap reductase (18:1), lipid particle (r_2331), EC 1.1.1.101
   H+ + acylglycerone phosphate (18:1) + NADPH -> 1-acyl-sn-glycerol 3-phosphate (18:1) + NADP(+)  (lipid particle)
   Genes: AYR1

173. PC phospholipase B (1-16:0, 2-16:1), cell envelope (r_3034), EC 3.1.1.5
   phosphatidylcholine (1-16:0, 2-16:1) + H2O -> H+ + 1-acylglycerophosphocholine (16:0) + palmitoleate  (cell envelope)
   Genes: PLB1

174. LPC phospholipase B (16:0), cell envelope (r_3042), EC 3.1.1.5
   H2O + 1-acylglycerophosphocholine (16:0) -> H+ + sn-glycero-3-phosphocholine + palmitate  (cell envelope)
   Genes: PLB1

175. PC phospholipase B (1-16:1, 2-16:1), cell envelope (r_3035), EC 3.1.1.5
   H2O + phosphatidylcholine (1-16:1, 2-16:1) -> H+ + palmitoleate + 1-acylglycerophosphocholine (16:1)  (cell envelope)
   Genes: PLB1

176. LPC phospholipase B (16:1), cell envelope (r_3043), EC 3.1.1.5
   H2O + 1-acylglycerophosphocholine (16:1) -> H+ + sn-glycero-3-phosphocholine + palmitoleate  (cell envelope)
   Genes: PLB1

177. PC phospholipase B (1-18:0, 2-16:1), cell envelope (r_3036), EC 3.1.1.5
   H2O + phosphatidylcholine (1-18:0, 2-16:1) -> H+ + palmitoleate + 1-acylglycerophosphocholine (18:0)  (cell envelope)
   Genes: PLB1

178. LPC phospholipase B (18:0), cell envelope (r_3044), EC 3.1.1.5
   H2O + 1-acylglycerophosphocholine (18:0) -> H+ + sn-glycero-3-phosphocholine + stearate  (cell envelope)
   Genes: PLB1

179. PC phospholipase B (1-18:1, 2-16:1), cell envelope (r_3037), EC 3.1.1.5
   H2O + phosphatidylcholine (1-18:1, 2-16:1) -> H+ + palmitoleate + 1-acylglycerophosphocholine (18:1)  (cell envelope)
   Genes: PLB1

180. LPC phospholipase B (18:1), cell envelope (r_3045), EC 3.1.1.5
   H2O + 1-acylglycerophosphocholine (18:1) -> H+ + sn-glycero-3-phosphocholine + oleate  (cell envelope)
   Genes: PLB1

181. PC phospholipase B (1-16:0, 2-18:1), cell envelope (r_3038), EC 3.1.1.5
   H2O + phosphatidylcholine (1-16:0, 2-18:1) -> H+ + 1-acylglycerophosphocholine (16:0) + oleate  (cell envelope)
   Genes: PLB1

182. PC phospholipase B (1-16:1, 2-18:1), cell envelope (r_3039), EC 3.1.1.5
   H2O + phosphatidylcholine (1-16:1, 2-18:1) -> H+ + 1-acylglycerophosphocholine (16:1) + oleate  (cell envelope)
   Genes: PLB1

183. PC phospholipase B (1-18:0, 2-18:1), cell envelope (r_3040), EC 3.1.1.5
   H2O + phosphatidylcholine (1-18:0, 2-18:1) -> H+ + 1-acylglycerophosphocholine (18:0) + oleate  (cell envelope)
   Genes: PLB1

184. PC phospholipase B (1-18:1, 2-18:1), cell envelope (r_3041), EC 3.1.1.5
   H2O + phosphatidylcholine (1-18:1, 2-18:1) -> H+ + 1-acylglycerophosphocholine (18:1) + oleate  (cell envelope)
   Genes: PLB1

185. PI phospholipase B (1-16:0, 2-16:1), cell envelope (r_3070), EC 3.1.1.5
   1-phosphatidyl-1D-myo-inositol (1-16:0, 2-16:1) + H2O -> H+ + palmitoleate + 1-acylglycerophosphoinositol (16:0)  (cell envelope)
   Genes: PLB3

186. LPI phospholipase B (16:0), cell envelope (r_3078), EC 3.1.1.5
   H2O + 1-acylglycerophosphoinositol (16:0) -> H+ + palmitate + 1-(sn-glycero-3-phospho)-1D-myo-inositol  (cell envelope)
   Genes: PLB3

187. PI phospholipase B (1-16:1, 2-16:1), cell envelope (r_3071), EC 3.1.1.5
   1-phosphatidyl-1D-myo-inositol (1-16:1, 2-16:1) + H2O -> H+ + palmitoleate + 1-acylglycerophosphoinositol (16:1)  (cell envelope)
   Genes: PLB3

188. LPI phospholipase B (16:1), cell envelope (r_3079), EC 3.1.1.5
   H2O + 1-acylglycerophosphoinositol (16:1) -> H+ + palmitoleate + 1-(sn-glycero-3-phospho)-1D-myo-inositol  (cell envelope)
   Genes: PLB3

189. PI phospholipase B (1-18:0, 2-16:1), cell envelope (r_3072), EC 3.1.1.5
   1-phosphatidyl-1D-myo-inositol (1-18:0, 2-16:1) + H2O -> H+ + palmitoleate + 1-acylglycerophosphoinositol (18:0)  (cell envelope)
   Genes: PLB3

190. LPI phospholipase B (18:0), cell envelope (r_3080), EC 3.1.1.5
   H2O + 1-acylglycerophosphoinositol (18:0) -> H+ + stearate + 1-(sn-glycero-3-phospho)-1D-myo-inositol  (cell envelope)
   Genes: PLB3

191. PI phospholipase B (1-18:1, 2-16:1), cell envelope (r_3073), EC 3.1.1.5
   1-phosphatidyl-1D-myo-inositol (1-18:1, 2-16:1) + H2O -> H+ + palmitoleate + 1-acylglycerophosphoinositol (18:1)  (cell envelope)
   Genes: PLB3

192. LPI phospholipase B (18:1), cell envelope (r_3081), EC 3.1.1.5
   H2O + 1-acylglycerophosphoinositol (18:1) -> H+ + oleate + 1-(sn-glycero-3-phospho)-1D-myo-inositol  (cell envelope)
   Genes: PLB3

193. PI phospholipase B (1-16:0, 2-18:1), cell envelope (r_3074), EC 3.1.1.5
   1-phosphatidyl-1D-myo-inositol (1-16:0, 2-18:1) + H2O -> H+ + oleate + 1-acylglycerophosphoinositol (16:0)  (cell envelope)
   Genes: PLB3

194. PI phospholipase B (1-16:1, 2-18:1), cell envelope (r_3075), EC 3.1.1.5
   1-phosphatidyl-1D-myo-inositol (1-16:1, 2-18:1) + H2O -> H+ + oleate + 1-acylglycerophosphoinositol (16:1)  (cell envelope)
   Genes: PLB3

195. PI phospholipase B (1-18:0, 2-18:1), cell envelope (r_3076), EC 3.1.1.5
   1-phosphatidyl-1D-myo-inositol (1-18:0, 2-18:1) + H2O -> H+ + oleate + 1-acylglycerophosphoinositol (18:0)  (cell envelope)
   Genes: PLB3

196. PI phospholipase B (1-18:1, 2-18:1), cell envelope (r_3077), EC 3.1.1.5
   1-phosphatidyl-1D-myo-inositol (1-18:1, 2-18:1) + H2O -> H+ + oleate + 1-acylglycerophosphoinositol (18:1)  (cell envelope)
   Genes: PLB3

197. DGPP phosphatase (1-16:0, 2-16:1), vacuolar membrane (r_3224), EC 3.1.3.4, 3.1.3.81
   H2O + 1,2-diacylglycerol 3-diphosphate (1-16:0, 2-16:1) -> phosphatidate (1-16:0, 2-16:1) + phosphate + H+  (vacuolar membrane)
   Genes: DPP1

198. PA phosphatase (1-16:0, 2-16:1), vacuolar membrane (r_2352), EC 3.1.3.4, 3.1.3.81
   phosphatidate (1-16:0, 2-16:1) + H2O -> phosphate + diglyceride (1-16:0, 2-16:1)  (vacuolar membrane)
   Genes: DPP1

199. DGPP phosphatase (1-16:1, 2-16:1), vacuolar membrane (r_3225), EC 3.1.3.4, 3.1.3.81
   H2O + 1,2-diacylglycerol 3-diphosphate (1-16:1, 2-16:1) -> phosphate + phosphatidate (1-16:1, 2-16:1) + H+  (vacuolar membrane)
   Genes: DPP1

200. PA phosphatase (1-16:1, 2-16:1), vacuolar membrane (r_2354), EC 3.1.3.4, 3.1.3.81
   H2O + phosphatidate (1-16:1, 2-16:1) -> phosphate + diglyceride (1-16:1, 2-16:1)  (vacuolar membrane)
   Genes: DPP1

201. DGPP phosphatase (1-18:0, 2-16:1), vacuolar membrane (r_3226), EC 3.1.3.4, 3.1.3.81
   H2O + 1,2-diacylglycerol 3-diphosphate (1-18:0, 2-16:1) -> phosphate + phosphatidate (1-18:0, 2-16:1) + H+  (vacuolar membrane)
   Genes: DPP1

202. PA phosphatase (1-18:0, 2-16:1), vacuolar membrane (r_2356), EC 3.1.3.4, 3.1.3.81
   H2O + phosphatidate (1-18:0, 2-16:1) -> phosphate + diglyceride (1-18:0, 2-16:1)  (vacuolar membrane)
   Genes: DPP1

203. DGPP phosphatase (1-18:1, 2-16:1), vacuolar membrane (r_3227), EC 3.1.3.4, 3.1.3.81
   H2O + 1,2-diacylglycerol 3-diphosphate (1-18:1, 2-16:1) -> phosphate + phosphatidate (1-18:1, 2-16:1) + H+  (vacuolar membrane)
   Genes: DPP1

204. PA phosphatase (1-18:1, 2-16:1), vacuolar membrane (r_2358), EC 3.1.3.4, 3.1.3.81
   H2O + phosphatidate (1-18:1, 2-16:1) -> phosphate + diglyceride (1-18:1, 2-16:1)  (vacuolar membrane)
   Genes: DPP1

205. DGPP phosphatase (1-16:0, 2-18:1), vacuolar membrane (r_3228), EC 3.1.3.4, 3.1.3.81
   H2O + 1,2-diacylglycerol 3-diphosphate (1-16:0, 2-18:1) -> phosphate + phosphatidate (1-16:0, 2-18:1) + H+  (vacuolar membrane)
   Genes: DPP1

206. PA phosphatase (1-16:0, 2-18:1), vacuolar membrane (r_2353), EC 3.1.3.4, 3.1.3.81
   H2O + phosphatidate (1-16:0, 2-18:1) -> phosphate + diglyceride (1-16:0, 2-18:1)  (vacuolar membrane)
   Genes: DPP1

207. DGPP phosphatase (1-16:1, 2-18:1), vacuolar membrane (r_3229), EC 3.1.3.4, 3.1.3.81
   H2O + 1,2-diacylglycerol 3-diphosphate (1-16:1, 2-18:1) -> phosphate + phosphatidate (1-16:1, 2-18:1) + H+  (vacuolar membrane)
   Genes: DPP1

208. PA phosphatase (1-16:1, 2-18:1), vacuolar membrane (r_2355), EC 3.1.3.4, 3.1.3.81
   H2O + phosphatidate (1-16:1, 2-18:1) -> phosphate + diglyceride (1-16:1, 2-18:1)  (vacuolar membrane)
   Genes: DPP1

209. DGPP phosphatase (1-18:0, 2-18:1), vacuolar membrane (r_3230), EC 3.1.3.4, 3.1.3.81
   H2O + 1,2-diacylglycerol 3-diphosphate (1-18:0, 2-18:1) -> phosphate + phosphatidate (1-18:0, 2-18:1) + H+  (vacuolar membrane)
   Genes: DPP1

210. PA phosphatase (1-18:0, 2-18:1), vacuolar membrane (r_2357), EC 3.1.3.4, 3.1.3.81
   H2O + phosphatidate (1-18:0, 2-18:1) -> phosphate + diglyceride (1-18:0, 2-18:1)  (vacuolar membrane)
   Genes: DPP1

211. DGPP phosphatase (1-18:1, 2-18:1), vacuolar membrane (r_3231), EC 3.1.3.4, 3.1.3.81
   H2O + 1,2-diacylglycerol 3-diphosphate (1-18:1, 2-18:1) -> phosphate + phosphatidate (1-18:1, 2-18:1) + H+  (vacuolar membrane)
   Genes: DPP1

212. PA phosphatase (1-18:1, 2-18:1), vacuolar membrane (r_2359), EC 3.1.3.4, 3.1.3.81
   H2O + phosphatidate (1-18:1, 2-18:1) -> phosphate + diglyceride (1-18:1, 2-18:1)  (vacuolar membrane)
   Genes: DPP1

213. lysoPA phosphatase (16:0), vacuolar membrane (r_3244), EC 3.1.3.4, 3.1.3.81
   H2O + 1-acyl-sn-glycerol 3-phosphate (16:0) -> phosphate + 1-monoglyceride (16:0)  (vacuolar membrane)
   Genes: DPP1

214. lysoPA phosphatase (16:1), vacuolar membrane (r_3245), EC 3.1.3.4, 3.1.3.81
   H2O + 1-acyl-sn-glycerol 3-phosphate (16:1) -> phosphate + 1-monoglyceride (16:1)  (vacuolar membrane)
   Genes: DPP1

215. lysoPA phosphatase (18:0), vacuolar membrane (r_3246), EC 3.1.3.4, 3.1.3.81
   H2O + 1-acyl-sn-glycerol 3-phosphate (18:0) -> phosphate + 1-monoglyceride (18:0)  (vacuolar membrane)
   Genes: DPP1

216. lysoPA phosphatase (18:1), vacuolar membrane (r_3247), EC 3.1.3.4, 3.1.3.81
   H2O + 1-acyl-sn-glycerol 3-phosphate (18:1) -> phosphate + 1-monoglyceride (18:1)  (vacuolar membrane)
   Genes: DPP1

217. TAG lipase (1-16:0, 2-16:1, 3-16:0), lipid particle (r_3264), EC 3.1.1.-, 3.1.1.3
   triglyceride (1-16:0, 2-16:1, 3-16:0) + H2O -> H+ + palmitate + diglyceride (1-16:0, 2-16:1)  (lipid particle)
   Genes: LDH1 or NCAS0G00340 or TGL3 or TGL5 or ATG15

218. TAG lipase (1-16:0, 2-16:1, 3-16:1), lipid particle (r_3265), EC 3.1.1.-, 3.1.1.3
   triglyceride (1-16:0, 2-16:1, 3-16:1) + H2O -> H+ + palmitoleate + diglyceride (1-16:0, 2-16:1)  (lipid particle)
   Genes: LDH1 or NCAS0G00340 or TGL3 or TGL5

219. TAG lipase (1-16:0, 2-16:1, 3-18:0), lipid particle (r_3266), EC 3.1.1.-, 3.1.1.3
   triglyceride (1-16:0, 2-16:1, 3-18:0) + H2O -> H+ + stearate + diglyceride (1-16:0, 2-16:1)  (lipid particle)
   Genes: LDH1 or NCAS0G00340 or TGL3 or TGL5

220. TAG lipase (1-16:0, 2-16:1, 3-18:1), lipid particle (r_3267), EC 3.1.1.-, 3.1.1.3
   triglyceride (1-16:0, 2-16:1, 3-18:1) + H2O -> H+ + oleate + diglyceride (1-16:0, 2-16:1)  (lipid particle)
   Genes: LDH1 or NCAS0G00340 or TGL3 or TGL5

221. TAG lipase (1-16:1, 2-16:1, 3-16:0), lipid particle (r_3268), EC 3.1.1.-, 3.1.1.3
   triglyceride (1-16:1, 2-16:1, 3-16:0) + H2O -> H+ + palmitate + diglyceride (1-16:1, 2-16:1)  (lipid particle)
   Genes: LDH1 or NCAS0G00340 or TGL3 or TGL5

222. TAG lipase (1-16:1, 2-16:1, 3-16:1), lipid particle (r_3269), EC 3.1.1.-, 3.1.1.3
   triglyceride (1-16:1, 2-16:1, 3-16:1) + H2O -> H+ + palmitoleate + diglyceride (1-16:1, 2-16:1)  (lipid particle)
   Genes: LDH1 or NCAS0G00340 or TGL3 or TGL5

223. TAG lipase (1-16:1, 2-16:1, 3-18:0), lipid particle (r_3270), EC 3.1.1.-, 3.1.1.3
   triglyceride (1-16:1, 2-16:1, 3-18:0) + H2O -> H+ + stearate + diglyceride (1-16:1, 2-16:1)  (lipid particle)
   Genes: LDH1 or NCAS0G00340 or TGL3 or TGL5

224. TAG lipase (1-16:1, 2-16:1, 3-18:1), lipid particle (r_3271), EC 3.1.1.-, 3.1.1.3
   triglyceride (1-16:1, 2-16:1, 3-18:1) + H2O -> H+ + oleate + diglyceride (1-16:1, 2-16:1)  (lipid particle)
   Genes: LDH1 or NCAS0G00340 or TGL3 or TGL5

225. TAG lipase (1-18:0, 2-16:1, 3-16:0), lipid particle (r_3272), EC 3.1.1.-, 3.1.1.3
   triglyceride (1-18:0, 2-16:1, 3-16:0) + H2O -> H+ + palmitate + diglyceride (1-18:0, 2-16:1)  (lipid particle)
   Genes: LDH1 or NCAS0G00340 or TGL3 or TGL5

226. TAG lipase (1-18:0, 2-16:1, 3-16:1), lipid particle (r_3273), EC 3.1.1.-, 3.1.1.3
   triglyceride (1-18:0, 2-16:1, 3-16:1) + H2O -> H+ + palmitoleate + diglyceride (1-18:0, 2-16:1)  (lipid particle)
   Genes: LDH1 or NCAS0G00340 or TGL3 or TGL5

227. TAG lipase (1-18:0, 2-16:1, 3-18:0), lipid particle (r_3274), EC 3.1.1.-, 3.1.1.3
   triglyceride (1-18:0, 2-16:1, 3-18:0) + H2O -> H+ + stearate + diglyceride (1-18:0, 2-16:1)  (lipid particle)
   Genes: LDH1 or NCAS0G00340 or TGL3 or TGL5

228. TAG lipase (1-18:0, 2-16:1, 3-18:1), lipid particle (r_3275), EC 3.1.1.-, 3.1.1.3
   triglyceride (1-18:0, 2-16:1, 3-18:1) + H2O -> H+ + oleate + diglyceride (1-18:0, 2-16:1)  (lipid particle)
   Genes: LDH1 or NCAS0G00340 or TGL3 or TGL5

229. TAG lipase (1-18:1, 2-16:1, 3-16:0), lipid particle (r_3276), EC 3.1.1.-, 3.1.1.3
   triglyceride (1-18:1, 2-16:1, 3-16:0) + H2O -> H+ + palmitate + diglyceride (1-18:1, 2-16:1)  (lipid particle)
   Genes: LDH1 or NCAS0G00340 or TGL3 or TGL5

230. TAG lipase (1-18:1, 2-16:1, 3-16:1), lipid particle (r_3277), EC 3.1.1.-, 3.1.1.3
   triglyceride (1-18:1, 2-16:1, 3-16:1) + H2O -> H+ + palmitoleate + diglyceride (1-18:1, 2-16:1)  (lipid particle)
   Genes: LDH1 or NCAS0G00340 or TGL3 or TGL5

231. TAG lipase (1-18:1, 2-16:1, 3-18:0), lipid particle (r_3278), EC 3.1.1.-, 3.1.1.3
   triglyceride (1-18:1, 2-16:1, 3-18:0) + H2O -> H+ + stearate + diglyceride (1-18:1, 2-16:1)  (lipid particle)
   Genes: LDH1 or NCAS0G00340 or TGL3 or TGL5

232. TAG lipase (1-18:1, 2-16:1, 3-18:1), lipid particle (r_3279), EC 3.1.1.-, 3.1.1.3
   triglyceride (1-18:1, 2-16:1, 3-18:1) + H2O -> H+ + oleate + diglyceride (1-18:1, 2-16:1)  (lipid particle)
   Genes: LDH1 or NCAS0G00340 or TGL3 or TGL5

233. TAG lipase (1-16:0, 2-18:1, 3-16:0), lipid particle (r_3280), EC 3.1.1.-, 3.1.1.3
   triglyceride (1-16:0, 2-18:1, 3-16:0) + H2O -> H+ + palmitate + diglyceride (1-16:0, 2-18:1)  (lipid particle)
   Genes: LDH1 or NCAS0G00340 or TGL3 or TGL5

234. TAG lipase (1-16:0, 2-18:1, 3-16:1), lipid particle (r_3281), EC 3.1.1.-, 3.1.1.3
   triglyceride (1-16:0, 2-18:1, 3-16:1) + H2O -> H+ + palmitoleate + diglyceride (1-16:0, 2-18:1)  (lipid particle)
   Genes: LDH1 or NCAS0G00340 or TGL3 or TGL5

235. TAG lipase (1-16:0, 2-18:1, 3-18:0), lipid particle (r_3282), EC 3.1.1.-, 3.1.1.3
   triglyceride (1-16:0, 2-18:1, 3-18:0) + H2O -> H+ + stearate + diglyceride (1-16:0, 2-18:1)  (lipid particle)
   Genes: LDH1 or NCAS0G00340 or TGL3 or TGL5

236. TAG lipase (1-16:0, 2-18:1, 3-18:1), lipid particle (r_3283), EC 3.1.1.-, 3.1.1.3
   triglyceride (1-16:0, 2-18:1, 3-18:1) + H2O -> H+ + oleate + diglyceride (1-16:0, 2-18:1)  (lipid particle)
   Genes: LDH1 or NCAS0G00340 or TGL3 or TGL5

237. TAG lipase (1-16:1, 2-18:1, 3-16:0), lipid particle (r_3284), EC 3.1.1.-, 3.1.1.3
   triglyceride (1-16:1, 2-18:1, 3-16:0) + H2O -> H+ + palmitate + diglyceride (1-16:1, 2-18:1)  (lipid particle)
   Genes: LDH1 or NCAS0G00340 or TGL3 or TGL5

238. TAG lipase (1-16:1, 2-18:1, 3-16:1), lipid particle (r_3285), EC 3.1.1.-, 3.1.1.3
   triglyceride (1-16:1, 2-18:1, 3-16:1) + H2O -> H+ + palmitoleate + diglyceride (1-16:1, 2-18:1)  (lipid particle)
   Genes: LDH1 or NCAS0G00340 or TGL3 or TGL5

239. TAG lipase (1-16:1, 2-18:1, 3-18:0), lipid particle (r_3286), EC 3.1.1.-, 3.1.1.3
   triglyceride (1-16:1, 2-18:1, 3-18:0) + H2O -> H+ + stearate + diglyceride (1-16:1, 2-18:1)  (lipid particle)
   Genes: LDH1 or NCAS0G00340 or TGL3 or TGL5

240. TAG lipase (1-16:1, 2-18:1, 3-18:1), lipid particle (r_3287), EC 3.1.1.-, 3.1.1.3
   triglyceride (1-16:1, 2-18:1, 3-18:1) + H2O -> H+ + oleate + diglyceride (1-16:1, 2-18:1)  (lipid particle)
   Genes: LDH1 or NCAS0G00340 or TGL3 or TGL5

241. TAG lipase (1-18:0, 2-18:1, 3-16:0), lipid particle (r_3288), EC 3.1.1.-, 3.1.1.3
   triglyceride (1-18:0, 2-18:1, 3-16:0) + H2O -> H+ + palmitate + diglyceride (1-18:0, 2-18:1)  (lipid particle)
   Genes: LDH1 or NCAS0G00340 or TGL3 or TGL5

242. TAG lipase (1-18:0, 2-18:1, 3-16:1), lipid particle (r_3289), EC 3.1.1.-, 3.1.1.3
   triglyceride (1-18:0, 2-18:1, 3-16:1) + H2O -> H+ + palmitoleate + diglyceride (1-18:0, 2-18:1)  (lipid particle)
   Genes: LDH1 or NCAS0G00340 or TGL3 or TGL5

243. TAG lipase (1-18:0, 2-18:1, 3-18:0), lipid particle (r_3290), EC 3.1.1.-, 3.1.1.3
   triglyceride (1-18:0, 2-18:1, 3-18:0) + H2O -> H+ + stearate + diglyceride (1-18:0, 2-18:1)  (lipid particle)
   Genes: LDH1 or NCAS0G00340 or TGL3 or TGL5

244. TAG lipase (1-18:0, 2-18:1, 3-18:1), lipid particle (r_3291), EC 3.1.1.-, 3.1.1.3
   triglyceride (1-18:0, 2-18:1, 3-18:1) + H2O -> H+ + oleate + diglyceride (1-18:0, 2-18:1)  (lipid particle)
   Genes: LDH1 or NCAS0G00340 or TGL3 or TGL5

245. TAG lipase (1-18:1, 2-18:1, 3-16:0), lipid particle (r_3292), EC 3.1.1.-, 3.1.1.3
   triglyceride (1-18:1, 2-18:1, 3-16:0) + H2O -> H+ + palmitate + diglyceride (1-18:1, 2-18:1)  (lipid particle)
   Genes: LDH1 or NCAS0G00340 or TGL3 or TGL5

246. TAG lipase (1-18:1, 2-18:1, 3-16:1), lipid particle (r_3293), EC 3.1.1.-, 3.1.1.3
   triglyceride (1-18:1, 2-18:1, 3-16:1) + H2O -> H+ + palmitoleate + diglyceride (1-18:1, 2-18:1)  (lipid particle)
   Genes: LDH1 or NCAS0G00340 or TGL3 or TGL5

247. TAG lipase (1-18:1, 2-18:1, 3-18:0), lipid particle (r_3294), EC 3.1.1.-, 3.1.1.3
   triglyceride (1-18:1, 2-18:1, 3-18:0) + H2O -> H+ + stearate + diglyceride (1-18:1, 2-18:1)  (lipid particle)
   Genes: LDH1 or NCAS0G00340 or TGL3 or TGL5

248. TAG lipase (1-18:1, 2-18:1, 3-18:1), lipid particle (r_3295), EC 3.1.1.-, 3.1.1.3
   triglyceride (1-18:1, 2-18:1, 3-18:1) + H2O -> H+ + oleate + diglyceride (1-18:1, 2-18:1)  (lipid particle)
   Genes: LDH1 or NCAS0G00340 or TGL3 or TGL5

249. PC phospholipase A2 (1-16:0, 2-16:1), lipid particle (r_3316), EC 3.1.1.3
   H2O + phosphatidylcholine (1-16:0, 2-16:1) -> H+ + palmitoleate + 1-acylglycerophosphocholine (16:0)  (lipid particle)
   Genes: NCAS0G00340

250. PC phospholipase A2 (1-16:1, 2-16:1), lipid particle (r_3317), EC 3.1.1.3
   H2O + phosphatidylcholine (1-16:1, 2-16:1) -> H+ + palmitoleate + 1-acylglycerophosphocholine (16:1)  (lipid particle)
   Genes: NCAS0G00340

251. PC phospholipase A2 (1-18:0, 2-16:1), lipid particle (r_3318), EC 3.1.1.3
   H2O + phosphatidylcholine (1-18:0, 2-16:1) -> H+ + palmitoleate + 1-acylglycerophosphocholine (18:0)  (lipid particle)
   Genes: NCAS0G00340

252. PC phospholipase A2 (1-18:1, 2-16:1), lipid particle (r_3319), EC 3.1.1.3
   H2O + phosphatidylcholine (1-18:1, 2-16:1) -> H+ + palmitoleate + 1-acylglycerophosphocholine (18:1)  (lipid particle)
   Genes: NCAS0G00340

253. PC phospholipase A2 (1-16:0, 2-18:1), lipid particle (r_3320), EC 3.1.1.3
   H2O + phosphatidylcholine (1-16:0, 2-18:1) -> H+ + oleate + 1-acylglycerophosphocholine (16:0)  (lipid particle)
   Genes: NCAS0G00340

254. PC phospholipase A2 (1-16:1, 2-18:1), lipid particle (r_3321), EC 3.1.1.3
   H2O + phosphatidylcholine (1-16:1, 2-18:1) -> H+ + oleate + 1-acylglycerophosphocholine (16:1)  (lipid particle)
   Genes: NCAS0G00340

255. PC phospholipase A2 (1-18:0, 2-18:1), lipid particle (r_3322), EC 3.1.1.3
   H2O + phosphatidylcholine (1-18:0, 2-18:1) -> H+ + oleate + 1-acylglycerophosphocholine (18:0)  (lipid particle)
   Genes: NCAS0G00340

256. PC phospholipase A2 (1-18:1, 2-18:1), lipid particle (r_3323), EC 3.1.1.3
   H2O + phosphatidylcholine (1-18:1, 2-18:1) -> H+ + oleate + 1-acylglycerophosphocholine (18:1)  (lipid particle)
   Genes: NCAS0G00340